A KEGG organism pathway
Organism: Streptomyces violascens (Prokaryotes > Bacteria > Actinomycetota > Streptomyces)
Derived from the reference map by orthology, which does not show that the pathway is active here.

Reactions
- Succinate + Quinone => Fumarate + Hydroquinone. Quinone + Succinate <=> Hydroquinone + Fumarate (R02164, EC 1.3.5.1). Catalysed by succinate dehydrogenase flavoprotein subunit: HWN34_19905, HWN34_28540; succinate dehydrogenase iron-sulfur subunit: HWN34_19900, HWN34_28545; succinate dehydrogenase cytochrome b subunit: sdhC (HWN34_19915), HWN34_28535; succinate dehydrogenase membrane anchor subunit: HWN34_19910.
- Ubiquinone + NADH + H+ => Ubiquinol + NAD+. Ubiquinone + NADH + H+ + 4 H+ <=> Ubiquinol + NAD+ + 4 H+ (R11945, EC 7.1.1.2). Catalysed by NADH-quinone oxidoreductase subunit A: HWN34_00785, HWN34_18445, HWN34_18630; NADH-quinone oxidoreductase subunit B: HWN34_18450, HWN34_18635; NADH-quinone oxidoreductase subunit C: HWN34_18455, HWN34_18640; NADH-quinone oxidoreductase subunit D: HWN34_17660, HWN34_18460; NADH-quinone oxidoreductase subunit E: nuoE (HWN34_18465); NADH-quinone oxidoreductase subunit F: nuoF (HWN34_18470); NADH-quinone oxidoreductase subunit G: HWN34_18475; NADH-quinone oxidoreductase subunit H: HWN34_00775, nuoH (HWN34_18480), HWN34_18645; NADH-quinone oxidoreductase subunit I: nuoI (HWN34_18485), HWN34_18650; NADH-quinone oxidoreductase subunit J: HWN34_00770, HWN34_18490, HWN34_18655; NADH-quinone oxidoreductase subunit K: nuoK (HWN34_18495), nuoK (HWN34_18660); NADH-quinone oxidoreductase subunit L: HWN34_00760, nuoL (HWN34_18500), HWN34_18665; NADH-quinone oxidoreductase subunit M: HWN34_00755, HWN34_18505, HWN34_18670; NADH-quinone oxidoreductase subunit N: HWN34_00750, nuoN (HWN34_18510), HWN34_18675; NAD(P)H-quinone oxidoreductase subunit 4L: nuoK (HWN34_00765).

Other genes on the map
- HWN34_10680: NAD(P)/FAD-dependent oxidoreductase [K03885; EC 1.6.5.9]
- HWN34_13630: NAD(P)/FAD-dependent oxidoreductase [K03885; EC 1.6.5.9]
- HWN34_14460: FAD-dependent oxidoreductase [K03885; EC 1.6.5.9]
- HWN34_23900: Rieske 2Fe-2S domain-containing protein [K03890; EC 7.1.1.8]
- HWN34_23905: cytochrome bc complex cytochrome b subunit [K03891; EC 7.1.1.8]
- HWN34_23895: c-type cytochrome [K03889; EC 7.1.1.8]
- HWN34_24895: protoheme IX farnesyltransferase [K02257; EC 2.5.1.141]
- HWN34_23875: cytochrome c oxidase subunit 4 [K27109; EC 7.1.1.9]
- HWN34_23890: heme-copper oxidase subunit III [K02276; EC 7.1.1.9]
- ctaD (HWN34_03785): cytochrome c oxidase subunit I [K02274; EC 7.1.1.9]
- ctaD (HWN34_04900): cytochrome c oxidase subunit I [K02274; EC 7.1.1.9]
- ctaD (HWN34_23870): cytochrome c oxidase subunit I [K02274; EC 7.1.1.9]
- coxB (HWN34_23865): cytochrome c oxidase subunit II [K02275; EC 7.1.1.9]
- HWN34_24910: heme A synthase [K02259; EC 1.17.99.9]
- HWN34_15115: cytochrome ubiquinol oxidase subunit I [K00425; EC 7.1.1.7]
- cydB (HWN34_15110): cytochrome d ubiquinol oxidase subunit II [K00426; EC 7.1.1.7]
- HWN34_07995: F0F1 ATP synthase subunit alpha [K02111; EC 7.1.2.2, 7.2.2.1]
- atpD (HWN34_07985): F0F1 ATP synthase subunit beta [K02112; EC 7.1.2.2, 7.2.2.1]
- HWN34_07990: F0F1 ATP synthase subunit gamma [K02115]
- HWN34_08000: F0F1 ATP synthase subunit delta [K02113]
- HWN34_07980: F0F1 ATP synthase subunit epsilon [K02114]
- atpB (HWN34_08015): F0F1 ATP synthase subunit A [K02108]
- HWN34_08005: F0F1 ATP synthase subunit B [K02109]
- atpE (HWN34_08010): ATP synthase F0 subunit C [K02110]
- HWN34_17450: inorganic diphosphatase [K01507; EC 3.6.1.1]
- HWN34_16845: RNA degradosome polyphosphate kinase [K00937; EC 2.7.4.1]
- ppk2 (HWN34_23630): polyphosphate kinase 2 [K22468; EC 2.7.4.34]

Compounds on the reference map, across all species
H2O; ATP; NAD+; NADH; Oxygen; ADP; Orthophosphate; Diphosphate; Succinate; H+; Fumarate; Triphosphate

This pathway is Oxidative phosphorylation - Streptomyces violascens.
KEGG pathway svio00190
Class: Metabolism > Energy metabolism

Modules complete in this genome
- NADH:quinone oxidoreductase, prokaryotes (M00144)
- Succinate dehydrogenase, prokaryotes (M00149)
- Cytochrome bc1 complex respiratory unit (M00151)
- Cytochrome c oxidase, prokaryotes (M00155)
- F-type ATPase, prokaryotes and chloroplasts (M00157)
